Organism: Cucumis sativus
Source: MapMan bin assignment (MapMan store resource 536)

Genes assigned to this bin (1):
- csav3_5g037180

MapMan bin: Cell division > cell cycle organisation > sister chromatid separation > spindle assembly checkpoint machinery > checkpoint protein (MAD1)
Identifier: 13.2.5.5.3
Parent bin: Cell division > cell cycle organisation > sister chromatid separation > spindle assembly checkpoint machinery
